Pyridoxal 5'-phosphate salvage in Neohortaea acidophila

Class: Cofactor metabolism. Proteins placed by automatic annotation (unreviewed entries).

Other members. Genes: BDY17DRAFT_254955 (A0A6A6PKK5)
